Target: Trim54
Organism: Mus musculus (translated from human by orthology)
Identifier: Q9ERP3
Protein name: Tripartite motif-containing protein 54

Regulation collected from pathway and interaction resources:
Binding partners, no direction known: Aifm2 [BioGRID, HuRI; PMID 37695069]; Airim [HuRI, IntAct; PMID 25416956, 32296183]; Arhgef5 [HuRI, IntAct; PMID 25416956, 32296183]; Bysl [HuRI, InnateDB, IntAct; PMID 25416956, 32296183]; Cdkn1a [HuRI, IntAct; PMID 25416956, 32296183]; Cwf19l2 [HuRI, IntAct; PMID 25416956, 32296183]; Dtx2 [HuRI, IntAct; PMID 25416956, 32296183]; Enkd1 [HuRI, IntAct; PMID 25416956, 32296183]; Epm2aip1 [HuRI, IntAct; PMID 25416956, 32296183]; Exosc5 [HuRI, IntAct; PMID 25416956, 32296183]; Fam110a [HuRI, IntAct; PMID 25416956, 32296183]; Fam161a [HuRI, IntAct; PMID 25416956, 32296183]; Flnc [BioGRID, Lit-BM-17; PMID 35098666, 17360532]; Inpp5j [HuRI, IntAct; PMID 25416956, 32296183]; Klhl38 [HuRI, IntAct; PMID 25416956, 32296183]; Krt4 [HuRI, IntAct; PMID 31391242, 32296183]; Krt6a [HINT, HuRI, IntAct; PMID 25910212, 25416956, 31515488, 32296183]; Krt6b [HINT, HuRI, IntAct; PMID 25910212, 25416956, 31515488, 32296183]; Leng1 [HuRI, IntAct; PMID 25416956, 32296183]; Lnx1 [HuRI, IntAct; PMID 25416956, 29892012, 32296183]; Mfap1a [HuRI, IntAct; PMID 25416956, 32296183]; Mid2 [HuRI, IntAct; PMID 25416956, 32296183]; Ngly1 [HuRI, IntAct; PMID 25416956, 31515488, 32296183]; Ntaq1 [HuRI, IntAct; PMID 25416956, 32296183]; Ppp1r18 [HuRI, IntAct; PMID 25416956, 32296183]; Scnm1 [HuRI, IntAct; PMID 25416956, 32296183]; Sdcbp [HuRI, IntAct; PMID 25416956, 32296183]; Sh2d1b1 [HuRI, IntAct; PMID 25416956, 32296183]; Sh2d1b2 [HuRI, IntAct; PMID 25416956, 32296183]; Smarce1 [HuRI, IntAct; PMID 25416956, 32296183]
Binding partners, no direction known: Snf8 [HuRI, IntAct; PMID 25416956, 32296183]; Spg21 [HuRI, IntAct; PMID 25416956, 32296183]; Tcea2 [HuRI, IntAct; PMID 25416956, 32296183]; Trim63 [HINT, HPRD, Lit-BM-17; PMID 11243782, 23414517]; Tshz3 [HuRI, IntAct; PMID 25416956, 32296183]; Ube2d2 [HINT, HuRI; PMID 23695783]; Ushbp1 [HuRI, IntAct; PMID 25416956, 32296183]; Zbtb16 [HuRI, IntAct; PMID 25416956, 32296183]; Znf250 [HuRI, IntAct; PMID 25416956, 32296183]